Glycine, serine, alanine, and threonine metabolism in Anaerotruncus colihominis ERR171260
Subsystem of AGORA2 Anaerotruncus colihominis ERR171260, a genome-scale metabolic model of Anaerotruncus colihominis ERR171260, version 2.01. It holds 14 reactions and 19 genes.

1. aspartate kinase, irreversible (ASPKi)
   L-aspartate + ATP => 4-Phospho-L-aspartate + ADP  (cytosol)
   Genes: ERR171260.contigs.RAST.CDS.4238 or ERR171260.contigs.RAST.CDS.4039

2. aspartate-semialdehyde dehydrogenase (ASAD), EC 1.2.1.11
   L-Aspartate 4-semialdehyde + NADP+ + phosphate <=> 4-Phospho-L-aspartate + H+ + NADPH  (cytosol)
   Genes: ERR171260.contigs.RAST.CDS.4234

3. Choline sulfate sulfohydrolase (CHOLSH), EC 3.1.6.6
   Choline sulfate + H2O => Choline + H+ + sulfate  (cytosol)
   Genes: ERR171260.contigs.RAST.CDS.3088

4. glycine-cleavage complex (GCCc), EC 1.8.1.4
   Dihydrolipolprotein + NAD+ => H+ + Lipoylprotein + NADH  (cytosol)
   Genes: ERR171260.contigs.RAST.CDS.1892

5. Glycine Hydroxymethyltransferase, Reversible (GHMT2r), EC 2.1.2.1
   L-serine + 5,6,7,8-Tetrahydrofolate <=> Glycine + H2O + 5,10-Methylenetetrahydrofolate  (cytosol)
   Genes: ERR171260.contigs.RAST.CDS.2440

6. Threonine Aldolase (THRAr), EC 4.1.2.5
   L-threonine <=> Acetaldehyde + Glycine  (cytosol)
   Genes: ERR171260.contigs.RAST.CDS.631

7. homoserine dehydrogenase (NADH) (HSDx), EC 1.1.1.3
   L-homoserine + NAD+ <=> L-Aspartate 4-semialdehyde + H+ + NADH  (cytosol)
   Genes: ERR171260.contigs.RAST.CDS.4037

8. homoserine dehydrogenase (NADPH) (HSDy), EC 1.1.1.3
   L-homoserine + NADP+ <=> L-Aspartate 4-semialdehyde + H+ + NADPH  (cytosol)
   Genes: ERR171260.contigs.RAST.CDS.4037

9. homoserine kinase (HSK), EC 2.7.1.39
   ATP + L-homoserine => ADP + H+ + O-phosphonato-L-homoserine(2-)  (cytosol)
   Genes: ERR171260.contigs.RAST.CDS.4038

10. Threonine Synthase (THRS), EC 4.2.3.1
   H2O + O-phosphonato-L-homoserine(2-) => phosphate + L-threonine  (cytosol)
   Genes: ERR171260.contigs.RAST.CDS.1340

11. L-Threonine Deaminase (THRD_L), EC 4.3.1.19
   L-threonine => 2-Oxobutanoate + Ammonium  (cytosol)
   Genes: ERR171260.contigs.RAST.CDS.2777

12. 3-Phospho-D-glycerateNAD+ 2-oxidoreductase (PGCDr), EC 1.1.1.95
   3-Phospho-D-glycerate + NAD+ <=> 3-phosphonatooxypyruvate(3-) + H+ + NADH  (cytosol)
   Genes: ERR171260.contigs.RAST.CDS.1422 or ERR171260.contigs.RAST.CDS.2838 or ERR171260.contigs.RAST.CDS.1078 or ERR171260.contigs.RAST.CDS.1271 or ERR171260.contigs.RAST.CDS.4043 or ERR171260.contigs.RAST.CDS.140

13. Phosphoserine Transaminase (PSERT), EC 2.6.1.52
   3-phosphonatooxypyruvate(3-) + L-glutamate => 2-Oxoglutarate + O-Phospho-L-serine  (cytosol)
   Genes: ERR171260.contigs.RAST.CDS.1421

14. d_Serine deaminase (SERD_D), EC 4.3.1.18
   D-serine => Ammonium + Pyruvate  (cytosol)
   Genes: ERR171260.contigs.RAST.CDS.1997

Genes: ERR171260.contigs.RAST.CDS.4234, ERR171260.contigs.RAST.CDS.4238, ERR171260.contigs.RAST.CDS.4039, ERR171260.contigs.RAST.CDS.3088, ERR171260.contigs.RAST.CDS.1892, ERR171260.contigs.RAST.CDS.2440, ERR171260.contigs.RAST.CDS.4037, ERR171260.contigs.RAST.CDS.4038, ERR171260.contigs.RAST.CDS.1422, ERR171260.contigs.RAST.CDS.2838, ERR171260.contigs.RAST.CDS.1078, ERR171260.contigs.RAST.CDS.1271, ERR171260.contigs.RAST.CDS.4043, ERR171260.contigs.RAST.CDS.140, ERR171260.contigs.RAST.CDS.1421, ERR171260.contigs.RAST.CDS.1997, ERR171260.contigs.RAST.CDS.631, ERR171260.contigs.RAST.CDS.2777, ERR171260.contigs.RAST.CDS.1340